Ubiquinone and other terpenoid-quinone biosynthesis - Nocardia asteroides
KEGG pathway nad00130
Organism: Nocardia asteroides (Prokaryotes > Bacteria > Actinomycetota > Nocardia)
Derived from the reference map by orthology, which does not show that the pathway is active here.
Class: Metabolism > Metabolism of cofactors and vitamins

Ubiquinone (UQ), also called coenzyme Q, and plastoquinone (PQ) are electron carriers in oxidative phosphorylation and photosynthesis, respectively. The quinoid nucleus of ubiquinone is derived from the shikimate pathway; 4-hydroxybenzoate is directly formed from chorismate in bacteria, while it can be formed from either chorismate or tyrosine in yeast. The following biosynthesis of terpenoid moiety involves reactions of prenylation, decarboxylation, and three hydroxylations alternating with three methylations. The order of these reactions are somewhat different between bacteria and yeast. Phylloquinone (vitamin K1), menaquinone (vitamin K2), and tocopherol (vitamin E) are fat-soluble vitamins. Phylloquinone is a compound present in all photosynthetic plants serving as a cofactor for photosystem I-mediated electron transport. Menaquinone is an obligatory component of the electron-transfer pathway in bacteria.

## Menaquinone biosynthesis, chorismate (+ polyprenyl-PP) => menaquinol (module M00116, partly present)
(1) Chorismate <=> Isochorismate (R01717, EC 5.4.4.2). Catalysed by isochorismate synthase: dhbC (NCTC11293_00516), entC (NCTC11293_01880).
(2) Isochorismate => 2-Succinyl-5-enolpyruvyl-6-hydroxy-3-cyclohexene-1-carboxylate. Isochorismate + 2-Oxoglutarate <=> 2-Succinyl-5-enolpyruvyl-6-hydroxy-3-cyclohexene-1-carboxylate + CO2 (R08165, EC 2.2.1.9). Catalysed by 2-succinyl-5-enolpyruvyl-6-hydroxy-3-cyclohexene-1-carboxylate synthase: menD (NCTC11293_00048).
(3) 2-Succinyl-5-enolpyruvyl-6-hydroxy-3-cyclohexene-1-carboxylate => (1R,6R)-6-Hydroxy-2-succinylcyclohexa-2,4-diene-1-carboxylate. Reaction R08166. No gene is listed for this step.
(4) (1R,6R)-6-Hydroxy-2-succinylcyclohexa-2,4-diene-1-carboxylate => 2-Succinylbenzoate. 2-Succinylbenzoate + H2O <=> (1R,6R)-6-Hydroxy-2-succinylcyclohexa-2,4-diene-1-carboxylate (R04031, EC 4.2.1.113). Catalysed by o-succinylbenzoate synthase: catB (NCTC11293_00597).
(5) 2-Succinylbenzoate => 2-Succinylbenzoyl-CoA. ATP + 2-Succinylbenzoate + CoA <=> AMP + Diphosphate + 2-Succinylbenzoyl-CoA (R04030, EC 6.2.1.26). Catalysed by o-succinylbenzoate---CoA ligase: menE_1 (NCTC11293_00053).
(6) 2-Succinylbenzoyl-CoA <=> 1,4-Dihydroxy-2-naphthoyl-CoA. 2-Succinylbenzoyl-CoA <=> 1,4-Dihydroxy-2-naphthoyl-CoA + H2O (R07263, EC 4.1.3.36). Catalysed by naphthoate synthase: menB_1 (NCTC11293_00051).
(7) 1,4-Dihydroxy-2-naphthoyl-CoA => 1,4-Dihydroxy-2-naphthoate. 1,4-Dihydroxy-2-naphthoyl-CoA + H2O <=> 1,4-Dihydroxy-2-naphthoate + CoA (R07262, EC 3.1.2.28). Catalysed by 1,4-dihydroxy-2-naphthoyl-CoA hydrolase: NCTC11293_04634.
(8) 1,4-Dihydroxy-2-naphthoate + all-trans-Polyprenyl diphosphate => Demethylmenaquinol. all-trans-Polyprenyl diphosphate + 1,4-Dihydroxy-2-naphthoate <=> Demethylmenaquinol + Diphosphate + CO2 (R10757, EC 2.5.1.74). Catalysed by 1,4-dihydroxy-2-naphthoate polyprenyltransferase: menA (NCTC11293_00058).
(9) Demethylmenaquinol => Menaquinol. Demethylmenaquinol + S-Adenosyl-L-methionine <=> Menaquinol + S-Adenosyl-L-homocysteine (R09736, EC 2.1.1.163). Catalysed by demethylmenaquinone methyltransferase / 2-methoxy-6-polyprenyl-1,4-benzoquinol methylase: ubiE_3 (NCTC11293_00421), ubiE_1 (NCTC11293_00041).

## Further reactions
2-Methoxy-6-all-trans-polyprenyl-1,4-benzoquinol => 5-Methoxy-2-methyl-3-(all-trans-polyprenyl)benzene-1,4-diol. S-Adenosyl-L-methionine + 2-Methoxy-6-all-trans-polyprenyl-1,4-benzoquinol <=> S-Adenosyl-L-homocysteine + 5-Methoxy-2-methyl-3-(all-trans-polyprenyl)benzene-1,4-diol (R09737, EC 2.1.1.201). Catalysed by demethylmenaquinone methyltransferase / 2-methoxy-6-polyprenyl-1,4-benzoquinol methylase: ubiE_3, ubiE_1.
Phylloquinone => Phylloquinol. Phylloquinone + NADH + H+ <=> Phylloquinol + NAD+ (R03816, EC 1.6.5.2). Catalysed by NAD(P)H dehydrogenase (quinone): kefF_1 (NCTC11293_02296), kefF_2 (NCTC11293_05010); NAD(P)H dehydrogenase (quinone): qorB_1 (NCTC11293_00197), qorB_2 (NCTC11293_03896).
Menaquinone => Menaquinol. Menaquinone + H+ + NADH <=> Menaquinol + NAD+ (R02964, EC 1.6.5.2). Catalysed by NAD(P)H dehydrogenase (quinone): kefF_1, kefF_2; NAD(P)H dehydrogenase (quinone): qorB_1, qorB_2.
3-(4-Hydroxyphenyl)pyruvate => Homogentisate. 3-(4-Hydroxyphenyl)pyruvate + Oxygen <=> Homogentisate + CO2 (R02521, EC 1.13.11.27). Catalysed by 4-hydroxyphenylpyruvate dioxygenase: hpd (NCTC11293_06462).
2-Polyprenyl-6-methoxy-1,4-benzoquinone + S-Adenosyl-L-methionine <=> 2-Polyprenyl-3-methyl-6-methoxy-1,4-benzoquinone + S-Adenosyl-L-homocysteine (R08774). Catalysed by demethylmenaquinone methyltransferase / 2-methoxy-6-polyprenyl-1,4-benzoquinol methylase: ubiE_3, ubiE_1.
